Tyrosine, Tryptophan, and Phenylalanine Metabolism in Sulfurospirillum arcachonense DSM 9755
Subsystem of EMBL GEMs Sulfurospirillum arcachonense DSM 9755, a genome-scale metabolic model of Sulfurospirillum arcachonense DSM 9755. It holds 20 reactions and 22 genes.
The model file names no subsystems; reactions are grouped by the subsystem or pathway that their identifiers have in BiGG, VMH, KEGG or MetaCyc, so a group may be only a fragment of its pathway.

1. 3-deoxy-D-arabino-heptulosonate 7-phosphate synthetase, EC 2.5.1.54
   D-Erythrose 4-phosphate + H2O + Phosphoenolpyruvate → 2-Dehydro-3-deoxy-D-arabino-heptonate 7-phosphate + Phosphate  (cytosol)
   Genes: WP_024954604.1

2. 3-dehydroquinate synthase, EC 4.2.3.4
   2-Dehydro-3-deoxy-D-arabino-heptonate 7-phosphate → 3-Dehydroquinate + Phosphate  (cytosol)
   Genes: WP_024955903.1

3. 3-dehydroquinate dehydratase, irreversible, EC 4.2.1.10
   3-Dehydroquinate → 3-Dehydroshikimate + H2O  (cytosol)
   Genes: WP_024954759.1

4. Shikimate dehydrogenase, EC 1.1.1.282
   3-Dehydroshikimate + H+ + NADPH ⇌ NADP+ + Shikimate  (cytosol)
   Genes: WP_024953915.1

5. Shikimate kinase, EC 2.7.1.71
   ATP + Shikimate → ADP + H+ + Shikimate 5-phosphate  (cytosol)
   Genes: WP_051505392.1

6. 3-phosphoshikimate 1-carboxyvinyltransferase, EC 2.5.1.19
   Phosphoenolpyruvate + Shikimate 5-phosphate ⇌ 5-O-(1-Carboxyvinyl)-3-phosphoshikimate + Phosphate  (cytosol)
   Genes: WP_024953963.1

7. Chorismate synthase, EC 4.2.3.5
   5-O-(1-Carboxyvinyl)-3-phosphoshikimate → Chorismate + Phosphate  (cytosol)
   Genes: WP_024954056.1

8. Anthranilate synthase, EC 4.1.3.27
   Chorismate + L-Glutamine → Anthranilate + L-Glutamate + H+ + Pyruvate  (cytosol)
   Genes: WP_024953916.1 or WP_024954424.1 or WP_084607325.1 or (WP_024953916.1 and WP_024954424.1)

9. Anthranilate phosphoribosyltransferase, EC 2.4.2.18
   Anthranilate + 5-Phospho-alpha-D-ribose 1-diphosphate → Diphosphate + N-(5-Phospho-D-ribosyl)anthranilate  (cytosol)
   Genes: WP_024953916.1 or WP_024954424.1 or WP_024954621.1

10. Phosphoribosylanthranilate isomerase (irreversible), EC 5.3.1.24
   N-(5-Phospho-D-ribosyl)anthranilate → 1-(2-Carboxyphenylamino)-1-deoxy-D-ribulose 5-phosphate  (cytosol)
   Genes: WP_024953662.1

11. Indole-3-glycerol-phosphate synthase, EC 4.1.1.48
   1-(2-Carboxyphenylamino)-1-deoxy-D-ribulose 5-phosphate + H+ → C'-(3-Indolyl)-glycerol 3-phosphate + CO2 + H2O  (cytosol)
   Genes: WP_024954594.1

12. Tryptophan synthase (indoleglycerol phosphate), EC 4.2.1.20
   C'-(3-Indolyl)-glycerol 3-phosphate + L-Serine → Glyceraldehyde 3-phosphate + H2O + L-Tryptophan  (cytosol)
   Genes: WP_024955302.1 or (WP_024955302.1 and WP_024955589.1)

13. Tryptophan synthase (indoleglycerol phosphate), EC 4.2.1.20
   C'-(3-Indolyl)-glycerol 3-phosphate → Glyceraldehyde 3-phosphate + Indole  (cytosol)
   Genes: WP_024955302.1

14. Tryptophan synthase (indole), EC 4.2.1.20
   Indole + L-Serine → H2O + L-Tryptophan  (cytosol)
   Genes: WP_024955589.1

15. Phenylalanine transaminase, EC 2.6.1.9
   2-Oxoglutarate + L-Phenylalanine ⇌ L-Glutamate + Phenylpyruvate  (cytosol)
   Genes: WP_024953720.1 or WP_024954942.1 or WP_024954989.1 or WP_024955815.1

16. Tyrosine transaminase, EC 2.6.1.1, 2.6.1.5, 2.6.1.57
   2-Oxoglutarate + L-Tyrosine ⇌ 3-(4-Hydroxyphenyl)pyruvate + L-Glutamate  (cytosol)
   Genes: WP_024954989.1 or WP_024955815.1

17. Indolepyruvate ferredoxin oxidoreductase (phenylpyvurate)
   CoA + Phenylpyruvate + Ferredoxin (oxidized form 4:2) ⇌ CO2 + H+ + Phenylacetyl-CoA + Ferredoxin (reduced form 4:2)  (cytosol)

18. Chorismate mutase, EC 5.4.99.5
   Chorismate → Prephenate  (cytosol)
   Genes: WP_024954988.1

19. Prephenate dehydrogenase, EC 1.3.1.12
   NAD+ + Prephenate → 3-(4-Hydroxyphenyl)pyruvate + CO2 + NADH  (cytosol)
   Genes: WP_024954849.1

20. Prephenate dehydratase, EC 4.2.1.91
   H+ + Prephenate → CO2 + H2O + Phenylpyruvate  (cytosol)
   Genes: WP_024954988.1 or WP_037940041.1

Genes: WP_024953916.1, WP_024954424.1, WP_024954621.1, WP_084607325.1, WP_024954988.1, WP_024954056.1, WP_024954604.1, WP_024955903.1, WP_024954759.1, WP_024954594.1, WP_024953720.1, WP_024954942.1, WP_024954989.1, WP_024955815.1, WP_024954849.1, WP_037940041.1, WP_024953662.1, WP_024953963.1, WP_024953915.1, WP_051505392.1, WP_024955302.1, WP_024955589.1